L-threonine biosynthesis in Burkholderia paludis

Class: Amino-acid biosynthesis. Proteins placed by automatic annotation (unreviewed entries).

Sub-pathway: L-threonine from L-aspartate
Step 1 of 5: aspartate kinase (EC 2.7.2.4). Genes: BPA30113_04233 (A0A6J5EEX7)
  L-aspartate + ATP = 4-phospho-L-aspartate + ADP [RHEA:23776]
Step 2 of 5: aspartate-semialdehyde dehydrogenase (EC 1.2.1.11). Genes: BPA30113_00020 (A0A6J5DAT9), asd (BPA30113_00103, A0A6J5DCT7)
  L-aspartate 4-semialdehyde + phosphate + NADP(+) = 4-phospho-L-aspartate + NADPH + H(+) [RHEA:24284]
Step 4 of 5: homoserine kinase (EC 2.7.1.39). Genes: thrB (BPA30113_05888, A0A6J5D028)
  L-homoserine + ATP = O-phospho-L-homoserine + ADP + H(+) [RHEA:13985]
Step 5 of 5: threonine synthase (EC 4.2.3.1). Genes: BPA30113_05071 (A0A6J5ERT4)
  O-phospho-L-homoserine + H2O = L-threonine + phosphate [RHEA:10840]

Not placed at a step:
Other members. Genes: BPA30113_05072 (A0A6J5EVG5)
